N-acetylmuramate degradation in Mycobacterium shimoidei

Class: Amino-sugar metabolism. Proteins placed by automatic annotation (unreviewed entries).

Member: N-acetylmuramic acid 6-phosphate etherase (EC 4.2.1.126). Genes: murQ (MSP7336_00370, A0A375YTH9)
  N-acetyl-D-muramate 6-phosphate + H2O = N-acetyl-D-glucosamine 6-phosphate + (R)-lactate [RHEA:26410]
